Alanine, aspartate and glutamate metabolism - Schizophyllum commune
KEGG pathway scm00250
Organism: Schizophyllum commune (Eukaryotes > Fungi > Basidiomycetes > Agaricomycetes)
Derived from the reference map by orthology, which does not show that the pathway is active here.
Class: Metabolism > Amino acid metabolism

[GABA (gamma-Aminobutyrate) shunt (module M00027, complete in this genome)]
1. L-Glutamate => 4-Aminobutanoate. L-Glutamate <=> 4-Aminobutanoate + CO2 (R00261, EC 4.1.1.15). Catalysed by glutamate decarboxylase: SCHCODRAFT_02626039 (SCHCO_02626039), SCHCODRAFT_02636719 (SCHCO_02636719).
2. 4-Aminobutanoate <=> Succinate semialdehyde. 4-Aminobutanoate + 2-Oxoglutarate <=> Succinate semialdehyde + L-Glutamate (R01648, EC 2.6.1.19). Catalysed by 4-aminobutyrate aminotransferase: SCHCODRAFT_02620265 (SCHCO_02620265).
3. Succinate semialdehyde => Succinate. Succinate semialdehyde + NAD+ + H2O <=> Succinate + NADH + H+ (R00713, EC 1.2.1.16). Catalysed by succinate-semialdehyde dehydrogenase / glutarate-semialdehyde dehydrogenase: SCHCODRAFT_02575450 (SCHCO_02575450). Alternatively: Succinate semialdehyde + NADP+ + H2O <=> Succinate + NADPH + H+ (R00714, EC 1.2.1.16, 1.2.1.79). Catalysed by succinate-semialdehyde dehydrogenase / glutarate-semialdehyde dehydrogenase: SCHCODRAFT_02575450.

[Further reactions]
- L-Glutamate <=> Ammonia + 2-Oxoglutarate. L-Glutamate + NAD+ + H2O <=> 2-Oxoglutarate + Ammonia + NADH + H+ (R00243, EC 1.4.1.2). Catalysed by glutamate dehydrogenase: SCHCODRAFT_02614458 (SCHCO_02614458).
- L-Glutamine + 2-Oxoglutarate => L-Glutamate. 2 L-Glutamate + NAD+ <=> L-Glutamine + 2-Oxoglutarate + NADH + H+ (R00093, EC 1.4.1.14). Catalysed by glutamate synthase (NADH): SCHCODRAFT_02607326 (SCHCO_02607326).
- L-Glutamate <=> Ammonia + 2-Oxoglutarate. L-Glutamate + NADP+ + H2O <=> 2-Oxoglutarate + Ammonia + NADPH + H+ (R00248, EC 1.4.1.4). Catalysed by glutamate dehydrogenase (NADP+): SCHCODRAFT_02637838 (SCHCO_02637838).
- L-Glutamate => L-Glutamine. ATP + L-Glutamate + Ammonia <=> ADP + Orthophosphate + L-Glutamine (R00253, EC 6.3.1.2). Catalysed by glutamine synthetase: SCHCODRAFT_02605551 (SCHCO_02605551), SCHCODRAFT_02621941 (SCHCO_02621941).
- L-Glutamine => Ammonia + L-Glutamate. L-Glutamine + H2O <=> L-Glutamate + Ammonia (R00256, EC 6.3.5.5). Catalysed by carbamoyl-phosphate synthase large subunit: SCHCODRAFT_02631390 (SCHCO_02631390); carbamoyl-phosphate synthase small subunit: SCHCODRAFT_02634918 (SCHCO_02634918); carbamoyl-phosphate synthase / aspartate carbamoyltransferase: SCHCODRAFT_02629622 (SCHCO_02629622).
- L-Glutamine => Carbamoyl phosphate. 2 ATP + L-Glutamine + HCO3- + H2O <=> 2 ADP + Orthophosphate + L-Glutamate + Carbamoyl phosphate (R00575, EC 6.3.5.5). Catalysed by carbamoyl-phosphate synthase large subunit: SCHCODRAFT_02631390; carbamoyl-phosphate synthase small subunit: SCHCODRAFT_02634918; carbamoyl-phosphate synthase / aspartate carbamoyltransferase: SCHCODRAFT_02629622.
- 2-Oxoglutaramate => 2-Oxoglutarate. 2-Oxoglutaramate + H2O <=> 2-Oxoglutarate + Ammonia (R00269, EC 3.5.1.3). Catalysed by omega-amidase: SCHCODRAFT_02606786 (SCHCO_02606786).
- L-Glutamine => D-Glucosamine 6-phosphate. L-Glutamine + D-Fructose 6-phosphate <=> L-Glutamate + D-Glucosamine 6-phosphate (R00768, EC 2.6.1.16). Catalysed by glutamine---fructose-6-phosphate transaminase (isomerizing): SCHCODRAFT_02637886 (SCHCO_02637886).
- L-Glutamine => 5-Phosphoribosylamine. 5-Phosphoribosylamine + Diphosphate + L-Glutamate <=> L-Glutamine + 5-Phospho-alpha-D-ribose 1-diphosphate + H2O (R01072, EC 2.4.2.14). Catalysed by amidophosphoribosyltransferase: SCHCODRAFT_02682546 (SCHCO_02682546).
- (S)-1-Pyrroline-5-carboxylate <=> L-Glutamate. (S)-1-Pyrroline-5-carboxylate + NAD+ + 2 H2O <=> L-Glutamate + NADH + H+ (R00707, EC 1.2.1.88). Catalysed by 1-pyrroline-5-carboxylate dehydrogenase: SCHCODRAFT_02621114 (SCHCO_02621114).
- (S)-1-Pyrroline-5-carboxylate <=> L-Glutamate. (S)-1-Pyrroline-5-carboxylate + NADP+ + 2 H2O <=> L-Glutamate + NADPH + H+ (R00708, EC 1.2.1.88). Catalysed by 1-pyrroline-5-carboxylate dehydrogenase: SCHCODRAFT_02621114.
- L-Alanine <=> Pyruvate. L-Alanine + 2-Oxoglutarate <=> Pyruvate + L-Glutamate (R00258, EC 2.6.1.2). Catalysed by alanine transaminase: SCHCODRAFT_02643927 (SCHCO_02643927).
- L-Alanine => Pyruvate. L-Alanine + Glyoxylate <=> Pyruvate + Glycine (R00369, EC 2.6.1.44). Catalysed by alanine-glyoxylate transaminase / serine-glyoxylate transaminase / serine-pyruvate transaminase: SCHCODRAFT_02617999 (SCHCO_02617999).
- 2-Oxosuccinamate => Oxaloacetate. 2-Oxosuccinamate + H2O <=> Oxaloacetate + Ammonia (R00348, EC 3.5.1.3). Catalysed by omega-amidase: SCHCODRAFT_02606786.
- L-Aspartate <=> Oxaloacetate. L-Aspartate + 2-Oxoglutarate <=> Oxaloacetate + L-Glutamate (R00355, EC 2.6.1.1). Catalysed by aspartate aminotransferase, cytoplasmic: SCHCODRAFT_02606113 (SCHCO_02606113); aspartate aminotransferase, mitochondrial: SCHCODRAFT_02611066 (SCHCO_02611066).
- L-Asparagine => L-Aspartate. L-Asparagine + H2O <=> L-Aspartate + Ammonia (R00485, EC 3.5.1.1). Catalysed by L-asparaginase / beta-aspartyl-peptidase: SCHCODRAFT_02566323 (SCHCO_02566323).
- L-Aspartate <=> L-Asparagine. ATP + L-Aspartate + L-Glutamine + H2O <=> AMP + Diphosphate + L-Asparagine + L-Glutamate (R00578, EC 6.3.5.4). Catalysed by asparagine synthase (glutamine-hydrolysing): SCHCODRAFT_02605973 (SCHCO_02605973).
- L-Aspartate => N6-(1,2-Dicarboxyethyl)-AMP. GTP + IMP + L-Aspartate <=> GDP + Orthophosphate + N6-(1,2-Dicarboxyethyl)-AMP (R01135, EC 6.3.4.4). Catalysed by adenylosuccinate synthase: SCHCODRAFT_02608728 (SCHCO_02608728).
- N6-(1,2-Dicarboxyethyl)-AMP => Fumarate. N6-(1,2-Dicarboxyethyl)-AMP <=> Fumarate + AMP (R01083, EC 4.3.2.2). Catalysed by adenylosuccinate lyase: SCHCODRAFT_02752257 (SCHCO_02752257).
- L-Aspartate => N-Carbamoyl-L-aspartate. Carbamoyl phosphate + L-Aspartate <=> Orthophosphate + N-Carbamoyl-L-aspartate (R01397, EC 2.1.3.2). Catalysed by carbamoyl-phosphate synthase / aspartate carbamoyltransferase: SCHCODRAFT_02629622.
- L-Aspartate => N-(L-Arginino)succinate. ATP + L-Citrulline + L-Aspartate <=> AMP + Diphosphate + N-(L-Arginino)succinate (R01954, EC 6.3.4.5). Catalysed by argininosuccinate synthase: SCHCODRAFT_02494852 (SCHCO_02494852).
- N-(L-Arginino)succinate => Fumarate. N-(L-Arginino)succinate <=> Fumarate + L-Arginine (R01086, EC 4.3.2.1). Catalysed by argininosuccinate lyase: SCHCODRAFT_02606130 (SCHCO_02606130).

[Modules complete in this genome]
- GABA (gamma-Aminobutyrate) shunt (M00027)
